Lipoteichoic acid biosynthesis in Vagococcus penaei

Class: Cell wall biogenesis. Proteins placed by automatic annotation (unreviewed entries).

Member: D-alanine--[D-alanyl-carrier protein] ligase (EC 6.2.1.54). Genes: dltA (BW732_01775, A0A1Q2D457)
  holo-[D-alanyl-carrier protein] + D-alanine + ATP = D-alanyl-[D-alanyl-carrier protein] + AMP + diphosphate [RHEA:55132]
Other members. Genes: BW732_01760 (A0A1Q2D3U9), BW732_01770 (A0A1Q2D3V4), dltC (BW732_01765, A0A1Q2D444)
